Aromatic Compound degradation in Actinoplanes regularis DSM 43151
Subsystem of EMBL GEMs Actinoplanes regularis DSM 43151, a genome-scale metabolic model of Actinoplanes regularis DSM 43151. It holds 7 reactions and 5 genes.
The model file names no subsystems; reactions are grouped by the subsystem or pathway that their identifiers have in BiGG, VMH, KEGG or MetaCyc, so a group may be only a fragment of its pathway.

1. Benzoylsuccinyl-CoA thiolase
   Coenzyme A + 4 H+ + O-Succinylbenzoyl-CoA <=> Succinyl-CoA + Benzoyl-CoA  (cytosol)

2. Succinyl:benzoate CoA transferase
   4 H+ + Succinyl-CoA + Benzoate <=> Succinate + Benzoyl-CoA  (cytosol)
   Genes: WP_089291135.1

3. Succinyl:4-hydroxybenzoate CoA transferase
   4-Hydroxybenzoate + Succinyl-CoA <=> Succinate + 4 hydroxybenoyl CoA  (cytosol)
   Genes: WP_089291135.1

4. Benzyl alcohol dehydrogenase, EC 1.1.1.90
   Nicotinamide adenine dinucleotide + Benzyl alcohol <=> H+ + Nicotinamide adenine dinucleotide - reduced + Benzaldehyde  (cytosol)
   Genes: WP_089297495.1 or WP_089298437.1

5. Benzaldehyde dehydrogenase, EC 1.2.1.29
   H2O + Nicotinamide adenine dinucleotide + Benzaldehyde => 2 H+ + Nicotinamide adenine dinucleotide - reduced + Benzoate  (cytosol)
   Genes: WP_089291892.1 or WP_089292581.1

6. VNDH 2, EC 1.2.1.64
   H2O + Nicotinamide adenine dinucleotide + 4-Hydroxybenzaldehyde => 4-Hydroxybenzoate + 2 H+ + Nicotinamide adenine dinucleotide - reduced  (cytosol)
   Genes: WP_089292581.1

7. 4-hydroxybenzoate--coenzyme A ligase, EC 6.2.1.27
   4-Hydroxybenzoate + ATP + Coenzyme A => AMP + Diphosphate + 4 hydroxybenoyl CoA  (cytosol)

Genes: WP_089297495.1, WP_089298437.1, WP_089291892.1, WP_089292581.1, WP_089291135.1